Organism: Desulfitobacterium dichloroeliminans LMG P-21439. Proteins placed by automatic annotation (unreviewed entries).

Sub-pathway: L-valine from pyruvate
Step 1 of 4: acetolactate synthase (EC 2.2.1.6). Genes: Desdi_1614 (L0F7V7), Desdi_1615 (L0F8Z0), Desdi_2517 (L0FA81), Desdi_2518 (L0FBA8)
  2 pyruvate + H(+) = (2S)-2-acetolactate + CO2 [RHEA:25249]
Step 2 of 4: ketol-acid reductoisomerase (NADP(+)) (EC 1.1.1.86); ketol-acid reductoisomerase [NAD(P)(+)] (EC 1.1.1.383). Genes: ilvC (Desdi_1616, L0F7F2)
  (2R)-2,3-dihydroxy-3-methylbutanoate + NADP(+) = (2S)-2-acetolactate + NADPH + H(+) [RHEA:22068]
  (2R,3R)-2,3-dihydroxy-3-methylpentanoate + NADP(+) = (S)-2-ethyl-2-hydroxy-3-oxobutanoate + NADPH + H(+) [RHEA:13493]
Step 3 of 4: dihydroxy-acid dehydratase (EC 4.2.1.9). Genes: Desdi_0793 (L0F5S9)
  (2R)-2,3-dihydroxy-3-methylbutanoate = 3-methyl-2-oxobutanoate + H2O [RHEA:24809]
Step 3 of 4: dihydroxy-acid dehydratase (EC 4.2.1.9). Genes: ilvD (Desdi_1613, L0F5L5)
  (2R)-2,3-dihydroxy-3-methylbutanoate = 3-methyl-2-oxobutanoate + H2O [RHEA:24809]
  (2R,3R)-2,3-dihydroxy-3-methylpentanoate = (S)-3-methyl-2-oxopentanoate + H2O [RHEA:27694]
Step 4 of 4: branched-chain-amino-acid transaminase (EC 2.6.1.42). Genes: ilvE (Desdi_1612, L0F840)
  L-leucine + 2-oxoglutarate = 4-methyl-2-oxopentanoate + L-glutamate [RHEA:18321]
  L-valine + 2-oxoglutarate = 3-methyl-2-oxobutanoate + L-glutamate [RHEA:24813]
  L-isoleucine + 2-oxoglutarate = (S)-3-methyl-2-oxopentanoate + L-glutamate [RHEA:24801]

Pathway: L-valine biosynthesis (amino-acid biosynthesis) in Desulfitobacterium dichloroeliminans LMG P-21439.
